UMP biosynthesis via salvage pathway in Fusarium acutatum

Class: Pyrimidine metabolism. Proteins placed by automatic annotation (unreviewed entries).

Other members. Genes: FACUT_5452 (A0A8H4JRP0)
